Path2Models BMID000000141929: Phenylalanine metabolism
Organism: Ixodes scapularis
8 reactions and 7 genes.
The model assigns no subsystems; reactions are grouped by the KEGG pathway of their KEGG reaction, so a group may be only a fragment of its pathway. Arrows are two-way because the pipeline did not curate directions.

1. Phenylpyruvate:oxygen oxidoreductase (hydroxylating,decarboxylating), EC 1.13.11.27
   CO(2) + (2-hydroxyphenyl)acetate <=> keto-phenylpyruvate + dioxygen  (intracellular)
   Genes: IscW_ISCW018238
   KEGG R01372

2. Phenethylamine:oxygen oxidoreductase (deaminating), EC 1.4.3.21, 1.4.3.22, 1.4.3.4, 1.4.3.6
   H2O + dioxygen + phenylethylamine <=> NH4(+) + hydrogen peroxide + phenylacetaldehyde  (intracellular)
   Genes: IscW_ISCW021957
   KEGG R02613

3. L-phenylalanine:NAD+ oxidoreductase (deaminating), EC 1.4.1.20, 1.4.1.9
   H2O + NAD(+) + L-phenylalanine <=> H(+) + NADH(2-) + NH4(+) + keto-phenylpyruvate  (intracellular)
   Genes: IscW_ISCW014463 or IscW_ISCW020516
   KEGG R00688

4. (S)-3-hydroxyacyl-CoA:NAD+ oxidoreductase, EC 1.1.1.157, 1.1.1.35
   H(+) + NADH(2-) + 3-oxoadipyl-CoA(5-) <=> 3-hydroxyadipyl-CoA + NAD(+)  (intracellular)
   Genes: IscW_ISCW014460
   KEGG R06941

5. (3S)-3-hydroxyacyl-CoA hydro-lyase, EC 4.2.1.17
   H2O + 2,3-didehydroadipoyl-CoA <=> 3-hydroxyadipyl-CoA  (intracellular)
   Genes: IscW_ISCW005458 or IscW_ISCW012475
   KEGG R06942

6. L-Phenylalanine:oxygen oxidoreductase (deaminating), EC 1.4.3.2
   H2O + dioxygen + L-phenylalanine <=> NH4(+) + keto-phenylpyruvate + hydrogen peroxide  (intracellular)
   Genes: IscW_ISCW014463 or IscW_ISCW020516
   KEGG R00689

7. L-Phenylalanine:2-oxoglutarate aminotransferase, EC 2.6.1.1, 2.6.1.24, 2.6.1.42, 2.6.1.5, 2.6.1.57, 2.6.1.58, 2.6.1.60, 2.6.1.7, 2.6.1.9
   2-oxoglutarate + L-phenylalanine <=> keto-phenylpyruvate + L-glutamate  (intracellular)
   Genes: IscW_ISCW014463 or IscW_ISCW020516
   KEGG R00694

8. L-phenylalanine:pyruvate aminotransferase, EC 2.6.1.58
   pyruvate + L-phenylalanine <=> keto-phenylpyruvate + L-alanine zwitterion  (intracellular)
   Genes: IscW_ISCW014463 or IscW_ISCW020516
   KEGG R00692

Genes: IscW_ISCW021957, IscW_ISCW018238, IscW_ISCW014463, IscW_ISCW020516, IscW_ISCW005458, IscW_ISCW012475, IscW_ISCW014460